Aminoacyl-tRNA synthetases in Kosmotoga olearia TBF 19.5.1

Genome GCF_000023325.1 (Thermotogota); 23 of 26 orthologous groups present.

- AlaS, Alanyl-tRNA synthetase (COG0013; EC 6.1.1.7): KOLE_RS08095 (WP_015868941.1, 873 aa)
  tRNA(Ala) + L-alanine + ATP = L-alanyl-tRNA(Ala) + AMP + diphosphate
- AsnS, Aspartyl/asparaginyl-tRNA synthetase (COG0017; EC 6.1.1.22): KOLE_RS01065 (WP_012744721.1, 432 aa), KOLE_RS09225 (WP_015869151.1, 314 aa)
  tRNA(Asn) + L-asparagine + ATP = L-asparaginyl-tRNA(Asn) + AMP + diphosphate + H(+)
- ArgS, Arginyl-tRNA synthetase (COG0018; EC 6.1.1.19): KOLE_RS07210 (WP_015868773.1, 542 aa)
  tRNA(Arg) + L-arginine + ATP = L-arginyl-tRNA(Arg) + AMP + diphosphate
- AspS, Aspartyl-tRNA synthetase (COG0173; EC 6.1.1.12): KOLE_RS01075 (WP_012744723.1, 591 aa)
  tRNA(Asp) + L-aspartate + ATP = L-aspartyl-tRNA(Asp) + AMP + diphosphate
- CysS, Cysteinyl-tRNA synthetase (COG0215; EC 6.1.1.16): KOLE_RS08660 (WP_015869043.1, 458 aa)
  tRNA(Cys) + L-cysteine + ATP = L-cysteinyl-tRNA(Cys) + AMP + diphosphate
- GatA, Asp-tRNAAsn/Glu-tRNAGln amidotransferase A subunit or related amidase (COG0154; EC 6.3.5.7): KOLE_RS01655 (WP_012744838.1, 475 aa)
  L-glutamyl-tRNA(Gln) + L-glutamine + ATP + H2O = L-glutaminyl-tRNA(Gln) + L-glutamate + ADP + phosphate + H(+)
- GatB, Asp-tRNAAsn/Glu-tRNAGln amidotransferase B subunit (COG0064): KOLE_RS01650 (WP_012744837.1, 481 aa)
- GatC, Asp-tRNAAsn/Glu-tRNAGln amidotransferase C subunit (COG0721): KOLE_RS09700 (WP_015869244.1, 96 aa)
- GlyS, Glycyl-tRNA synthetase beta subunit (COG0751; EC 6.1.1.14): KOLE_RS10655 (WP_015869426.1, 683 aa)
  tRNA(Gly) + glycine + ATP = glycyl-tRNA(Gly) + AMP + diphosphate
- GlyQ, Glycyl-tRNA synthetase alpha subunit (COG0752; EC 6.1.1.14): KOLE_RS10660 (WP_015869427.1, 283 aa)
  tRNA(Gly) + glycine + ATP = glycyl-tRNA(Gly) + AMP + diphosphate
- HisS, Histidyl-tRNA synthetase (COG0124; EC 6.1.1.21): KOLE_RS01925 (WP_012744888.1, 419 aa)
  tRNA(His) + L-histidine + ATP = L-histidyl-tRNA(His) + AMP + diphosphate + H(+)
- IleS, Isoleucyl-tRNA synthetase (COG0060; EC 6.1.1.5): KOLE_RS00060 (WP_012744528.1, 921 aa)
  tRNA(Ile) + L-isoleucine + ATP = L-isoleucyl-tRNA(Ile) + AMP + diphosphate
- LeuS, Leucyl-tRNA synthetase (COG0495; EC 6.1.1.4): KOLE_RS00895 (WP_012744687.1, 791 aa)
  tRNA(Leu) + L-leucine + ATP = L-leucyl-tRNA(Leu) + AMP + diphosphate
- LysU, Lysyl-tRNA synthetase (class II) (COG1190; EC 6.1.1.6): KOLE_RS10265 (WP_015869352.1, 504 aa)
  tRNA(Lys) + L-lysine + ATP = L-lysyl-tRNA(Lys) + AMP + diphosphate
- MetG, Methionyl-tRNA synthetase (COG0143; EC 6.1.1.10): KOLE_RS00090 (WP_272940777.1, 647 aa)
  tRNA(Met) + L-methionine + ATP = L-methionyl-tRNA(Met) + AMP + diphosphate
- PheS, Phenylalanyl-tRNA synthetase alpha subunit (COG0016; EC 6.1.1.20): KOLE_RS10845 (WP_015869464.1, 345 aa)
  tRNA(Phe) + L-phenylalanine + ATP = L-phenylalanyl-tRNA(Phe) + AMP + diphosphate + H(+)
- PheT, Phenylalanyl-tRNA synthetase beta subunit (COG0072; EC 6.1.1.20): KOLE_RS10840 (WP_015869463.1, 786 aa)
  tRNA(Phe) + L-phenylalanine + ATP = L-phenylalanyl-tRNA(Phe) + AMP + diphosphate + H(+)
- ProS, Prolyl-tRNA synthetase (COG0442; EC 6.1.1.15): KOLE_RS08645 (WP_235599786.1, 603 aa)
  tRNA(Pro) + L-proline + ATP = L-prolyl-tRNA(Pro) + AMP + diphosphate
- SerS, Seryl-tRNA synthetase (COG0172; EC 6.1.1.11): KOLE_RS04310 (WP_015868226.1, 424 aa)
  (1) tRNA(Ser) + L-serine + ATP = L-seryl-tRNA(Ser) + AMP + diphosphate + H(+). (2) tRNA(Sec) + L-serine + ATP = L-seryl-tRNA(Sec) + AMP + diphosphate + H(+)
- TrpS, Tryptophanyl-tRNA synthetase (COG0180; EC 6.1.1.2): KOLE_RS04360 (WP_015868236.1, 327 aa)
  tRNA(Trp) + L-tryptophan + ATP = L-tryptophyl-tRNA(Trp) + AMP + diphosphate + H(+)
- TyrS, Tyrosyl-tRNA synthetase (COG0162; EC 6.1.1.1): KOLE_RS07550 (WP_202795095.1, 400 aa)
  tRNA(Tyr) + L-tyrosine + ATP = L-tyrosyl-tRNA(Tyr) + AMP + diphosphate + H(+)
- ThrS, Threonyl-tRNA synthetase (COG0441; EC 6.1.1.3): KOLE_RS10555 (WP_015869407.1, 648 aa)
  tRNA(Thr) + L-threonine + ATP = L-threonyl-tRNA(Thr) + AMP + diphosphate + H(+)
- ValS, Valyl-tRNA synthetase (COG0525; EC 6.1.1.9): KOLE_RS08780 (WP_015869067.1, 867 aa)
  tRNA(Val) + L-valine + ATP = L-valyl-tRNA(Val) + AMP + diphosphate
Not found in this genome: GRS1 (COG0423), LysS (COG1384), SepRS (COG2024)
